Polypeptide chain elongation in Salmonirosea aquatica

Class: Protein biosynthesis. Proteins placed by automatic annotation (unreviewed entries).

Other members. Genes: efp (GBK04_13075, A0A7C9BAN1)
